# Protein biosynthesis > ribosome biogenesis > small ribosomal subunit (SSU) > SSU proteome > component RPS18

Organism: Cenchrus purpureus
Source: MapMan bin assignment (PLAZA 5.0)

Genes assigned to this bin (3):
- GWHGAORA010049
- GWHGAORA033107
- GWHGAORA046809

Identifier: 17.1.3.1.20
Parent bin: Protein biosynthesis > ribosome biogenesis > small ribosomal subunit (SSU) > SSU proteome
